Organism: Elaeis guineensis
Source: MapMan bin assignment (PLAZA 5.0)

Genes assigned to this bin (3):
- p5.00_sc00061_p0006
- p5.00_sc00008_p0089
- p5.00_sc00036_p0209

MapMan bin: Protein homeostasis > ubiquitin-proteasome system > 26S proteasome > 19S regulatory particle > ATPase components > regulatory component RPT4
Identifier: 19.2.5.2.1.4
Parent bin: Protein homeostasis > ubiquitin-proteasome system > 26S proteasome > 19S regulatory particle > ATPase components
